EMBL GEMs Hymenobacter mucosus DSM 28041: Amino Acid Metabolism
Organism: Hymenobacter mucosus DSM 28041
6 reactions and 4 genes.
The model file names no subsystems; reactions are grouped by the subsystem or pathway that their identifiers have in BiGG, VMH, KEGG or MetaCyc, so a group may be only a fragment of its pathway.

1. L-alanine dehydrogenase (ALAD_L), EC 1.4.1.1
   L-Alanine + H2O + Nicotinamide adenine dinucleotide -> H+ + Nicotinamide adenine dinucleotide - reduced + Ammonium + Pyruvate  (cytosol)
   Genes: WP_089331652.1

2. Phenylacetate-CoA ligase (hydroxyphenylacetate) (PACCOAL2), EC 6.2.1.-
   ATP + Coenzyme A + 4-Hydroxyphenylacetate -> AMP + Diphosphate + 4 Hydroxyphenylacetyl CoA C29H42N7O18P3S  (cytosol)
   Genes: WP_089334303.1

3. Phenylacetate-CoA ligase (indoleacetate) (PACCOAL3)
   ATP + Coenzyme A + Indole 3 acetate -> AMP + Diphosphate + S-2-(indol-3-yl)acetyl-CoA  (cytosol)
   Genes: WP_089334303.1

4. PUTA3, EC 1.2.1.88
   L-Glutamate 5-semialdehyde + H2O + Nicotinamide adenine dinucleotide -> L-Glutamate + 2 H+ + Nicotinamide adenine dinucleotide - reduced  (cytosol)
   Genes: WP_089333104.1

5. Ornithine transacetylase (ORNTAC), EC 2.3.1.35
   N2-Acetyl-L-ornithine + L-Glutamate <-> N-Acetyl-L-glutamate + Ornithine  (cytosol)
   Genes: WP_045688513.1

6. Phosphoserine:homoserine phosphotransferase (STPT1)
   L-Homoserine + O-Phospho-L-serine -> O-Phospho-L-homoserine + L-Serine  (cytosol)